Dimethylallyl diphosphate biosynthesis in Ancylomarina longa

Class: Isoprenoid biosynthesis. Proteins placed by automatic annotation (unreviewed entries).

Sub-pathway: dimethylallyl diphosphate from (2E)-4-hydroxy-3-methylbutenyl diphosphate
Step 1 of 1: 4-hydroxy-3-methylbut-2-enyl diphosphate reductase (EC 1.17.7.4). Genes: pfkA (DLK05_03765, A0A434AY35)
  dimethylallyl diphosphate + 2 oxidized [2Fe-2S]-[ferredoxin] + H2O = (2E)-4-hydroxy-3-methylbut-2-enyl diphosphate + 2 reduced [2Fe-2S]-[ferredoxin] + 2 H(+) [RHEA:24825]
  isopentenyl diphosphate + 2 oxidized [2Fe-2S]-[ferredoxin] + H2O = (2E)-4-hydroxy-3-methylbut-2-enyl diphosphate + 2 reduced [2Fe-2S]-[ferredoxin] + 2 H(+) [RHEA:24488]
